Carbapenem biosynthesis - Leadbetterella byssophila
KEGG pathway lby00332
Organism: Leadbetterella byssophila (Prokaryotes > Bacteria > Bacteroidota > Leadbetterella)
Genes are placed on KEGG's reference pathway by orthology. The organism may not use every step.
Class: Metabolism > Biosynthesis of other secondary metabolites

Reactions
* L-Glutamate => L-Glutamyl 5-phosphate. ATP + L-Glutamate <=> ADP + L-Glutamyl 5-phosphate (R00239, EC 2.7.2.11). Catalysed by glutamate 5-kinase: Lbys_3174.
* L-Glutamyl 5-phosphate => L-Glutamate 5-semialdehyde. L-Glutamate 5-semialdehyde + Orthophosphate + NADP+ <=> L-Glutamyl 5-phosphate + NADPH + H+ (R03313, EC 1.2.1.41). Catalysed by glutamate-5-semialdehyde dehydrogenase: Lbys_1954.
